S-adenosyl-L-methionine biosynthesis in Clostridium uliginosum

Class: Amino-acid biosynthesis. Proteins placed by automatic annotation (unreviewed entries).

Sub-pathway: S-adenosyl-L-methionine from L-methionine
Step 1 of 1: methionine adenosyltransferase (EC 2.5.1.6). Genes: metK (SAMN05421842_102178, A0A1I1I9Y1)
  L-methionine + ATP + H2O = S-adenosyl-L-methionine + phosphate + diphosphate [RHEA:21080]
